Organism: Ignavibacterium album JCM 16511, genome GCF_000258405.1 (Other_Bacteria); 2 of 9 orthologous groups of one pathway present.

- UbiA, 4-hydroxybenzoate polyprenyltransferase (COG0382; EC 2.5.1.39): IALB_RS03100 (WP_041294040.1, 290 aa), IALB_RS10500 (WP_014560965.1, 291 aa)
  an all-trans-polyprenyl diphosphate + 4-hydroxybenzoate = a 4-hydroxy-3-(all-trans-polyprenyl)benzoate + diphosphate
- UbiG, 2-polyprenyl-6-hydroxyphenol methylase (COG2227; EC 2.1.1.222): IALB_RS10395 (WP_014560944.1, 247 aa), IALB_RS11540 (WP_014561176.1, 205 aa), IALB_RS14255 (WP_014561721.1, 199 aa), IALB_RS14310 (WP_014561732.1, 269 aa), IALB_RS16095 (WP_014559989.1, 204 aa), IALB_RS16630 (WP_014561828.1, 298 aa)
  a 3-(all-trans-polyprenyl)benzene-1,2-diol + S-adenosyl-L-methionine = a 2-methoxy-6-(all-trans-polyprenyl)phenol + S-adenosyl-L-homocysteine + H(+)
Not found in this genome: UbiC (COG3161), UbiD (COG0043), UbiX (COG0163), UbiH (COG0654), AarF (COG0661), COQ7 (COG2941), COQ4 (COG5031)

Pathway or system: Ubiquinone biosynthesis.
